# Vitamin B6 metabolism - Pseudomonas bambusae
KEGG pathway pbab00750
Organism: Pseudomonas bambusae (Prokaryotes > Bacteria > other Gammaproteobacteria > Pseudomonas)
Genes are placed on KEGG's reference pathway by orthology. The organism may not use every step.
Only part of this genome's gene assignments is listed here.
Class: Metabolism > Metabolism of cofactors and vitamins

## Pyridoxal phosphate biosynthesis, erythrose-4P => pyridoxal-P (module M00124, complete in this genome)
1. D-Erythrose 4-phosphate <=> 4-Phospho-D-erythronate. D-Erythrose 4-phosphate + NAD+ + H2O <=> 4-Phospho-D-erythronate + NADH + H+ (R01825, EC 1.2.1.72). Catalysed by D-erythrose 4-phosphate dehydrogenase: epd (AAEO81_02510).
2. 4-Phospho-D-erythronate <=> 2-Oxo-3-hydroxy-4-phosphobutanoate. 4-Phospho-D-erythronate + NAD+ <=> 2-Oxo-3-hydroxy-4-phosphobutanoate + NADH + H+ (R04210, EC 1.1.1.290). Catalysed by erythronate-4-phosphate dehydrogenase: pdxB (AAEO81_22195).
3. 2-Oxo-3-hydroxy-4-phosphobutanoate <=> O-Phospho-4-hydroxy-L-threonine. O-Phospho-4-hydroxy-L-threonine + 2-Oxoglutarate <=> 2-Oxo-3-hydroxy-4-phosphobutanoate + L-Glutamate (R05085, EC 2.6.1.52). Catalysed by phosphoserine aminotransferase: serC (AAEO81_09425).
4. O-Phospho-4-hydroxy-L-threonine => 2-Amino-3-oxo-4-phosphonooxybutyrate. Reaction R05681.
5. 2-Amino-3-oxo-4-phosphonooxybutyrate => 3-Amino-2-oxopropyl phosphate. Reaction R07406.
6. 3-Amino-2-oxopropyl phosphate => Pyridoxine phosphate. 3-Amino-2-oxopropyl phosphate + 1-Deoxy-D-xylulose 5-phosphate <=> Pyridoxine phosphate + Orthophosphate + 2 H2O (R05838, EC 2.6.99.2). Catalysed by pyridoxine 5-phosphate synthase: pdxJ (AAEO81_07015).
7. Pyridoxine phosphate => Pyridoxal phosphate. Pyridoxine phosphate + Oxygen <=> Hydrogen peroxide + Pyridoxal phosphate (R00278, EC 1.4.3.5). Catalysed by pyridoxamine 5'-phosphate oxidase: pdxH (AAEO81_24105).

## Further reactions
O-Phospho-4-hydroxy-L-threonine => 4-Hydroxy-L-threonine. O-Phospho-4-hydroxy-L-threonine + H2O <=> 4-Hydroxy-L-threonine + Orthophosphate (R05086, EC 4.2.3.1). Catalysed by threonine synthase: thrC (AAEO81_25030).
Pyridoxal => Pyridoxal phosphate. ATP + Pyridoxal <=> ADP + Pyridoxal phosphate (R00174, EC 2.7.1.35). Catalysed by pyridoxine kinase: pdxY (AAEO81_00505).
Pyridoxine <=> Pyridoxal. Pyridoxine + Oxygen <=> Pyridoxal + Hydrogen peroxide (R01711, EC 1.4.3.5). Catalysed by pyridoxamine 5'-phosphate oxidase: pdxH.
Pyridoxine => Pyridoxine phosphate. ATP + Pyridoxine <=> ADP + Pyridoxine phosphate (R01909, EC 2.7.1.35). Catalysed by pyridoxine kinase: pdxY.
Pyridoxamine phosphate => Pyridoxal phosphate. Pyridoxamine phosphate + H2O + Oxygen <=> Pyridoxal phosphate + Ammonia + Hydrogen peroxide (R00277, EC 1.4.3.5). Catalysed by pyridoxamine 5'-phosphate oxidase: pdxH.
Pyridoxamine <=> Pyridoxal. Pyridoxamine + H2O + Oxygen <=> Pyridoxal + Ammonia + Hydrogen peroxide (R01710, EC 1.4.3.5). Catalysed by pyridoxamine 5'-phosphate oxidase: pdxH.
Pyridoxamine => Pyridoxamine phosphate. ATP + Pyridoxamine <=> ADP + Pyridoxamine phosphate (R02493, EC 2.7.1.35). Catalysed by pyridoxine kinase: pdxY.

## Modules complete in this genome
Pyridoxal phosphate biosynthesis, erythrose-4P => pyridoxal-P (M00124)
